Organism: Sinorhizobium saheli. Proteins placed by automatic annotation (unreviewed entries).

Sub-pathway: N-formimidoyl-L-glutamate from L-histidine
Step 1 of 3: histidine ammonia-lyase (EC 4.3.1.3). Genes: hutH (ATB98_07600, A0A178Y506)
  L-histidine = trans-urocanate + NH4(+) [RHEA:21232]
Step 2 of 3: urocanate hydratase (EC 4.2.1.49). Genes: hutU (ATB98_07610, A0A178Y4Q4)
  4-imidazolone-5-propanoate = trans-urocanate + H2O [RHEA:13101]
Step 3 of 3: imidazolonepropionase (EC 3.5.2.7). Genes: hutI (ATB98_07595, A0A178Y479)
  4-imidazolone-5-propanoate + H2O = N-formimidoyl-L-glutamate [RHEA:23660]

Pathway: L-histidine degradation into L-glutamate (amino-acid degradation) in Sinorhizobium saheli.
